Reactions with no subsystem in Bacillus acidicola FJAT 2406
Subsystem of EMBL GEMs Bacillus acidicola FJAT 2406, a genome-scale metabolic model of Bacillus acidicola FJAT 2406. It holds 20 reactions and 22 genes.

1. Alcohol dehydrogenase (propanol), EC 1.1.1.202
   NAD+ + 1-Propanol <=> H+ + NADH + Propanal  (cytosol)
   Genes: WP_066270545.1

2. Cysteine transaminase irreversible, EC 2.6.1.3
   L-Glutamate + Mercaptopyruvate => 2-Oxoglutarate + L-Cysteine  (cytosol)
   Genes: WP_066264049.1 or WP_066271156.1

3. Biomass reaction
   0.000215957 10-Formyltetrahydrofolate + 0.497466 L-Alanine + 0.000215957 S-Adenosyl-L-methionine + 0.286451 L-Arginine + 0.233442 L-Asparagine + 0.233442 L-Aspartate + 52.4155 ATP + 0.00504062 Calcium + 0.00504062 Chloride + 0.000557809 CoA + 9.68419e-05 Co2+ + 0.129292 CTP + 0.000686609 Cu2+ + 0.0886878 L-Cysteine + 0.0253397 DATP + 0.0261638 DCTP + 0.0261638 DGTP + 0.0253397 DTTP + 0.000215957 FAD + 0.00650293 Fe2+ + 0.00756142 Fe3+ + 0.254849 L-Glutamine + 0.254849 L-Glutamate + 0.59329 Glycine + 0.208303 GTP + 47.0666 H2O + 0.0917461 L-Histidine + 0.281354 L-Isoleucine + 0.189029 Potassium + 0.436303 L-Leucine + 0.332324 L-Lysine + 0.148832 L-Methionine + 0.00840103 Magnesium + 0.000215957 5,10-Methylenetetrahydrofolate + 0.000669178 Mn2+ + 9.68419e-05 Menaquinol 8 + 0.00177318 NAD+ + 0.000432883 NADP+ + 0.179414 L-Phenylalanine + 0.214074 L-Proline + 0.000215957 Pyridoxal 5'-phosphate + 0.000215957 Riboflavin + 0.208977 L-Serine + 0.004201 Sulfate + 0.000215957 5,6,7,8-Tetrahydrofolate + 0.000215957 Thiamine diphosphate + 0.245675 L-Threonine + 0.0550478 L-Tryptophan + 0.133541 L-Tyrosine + 0.0968419 Undecaprenyl-diphospho-N-acetylmuramoyl-(N-acetylglucosamine)-L-ala-D-glu-meso-2,6-diaminopimeloyl-D-ala-D-ala + 0.139553 UTP + 0.409798 L-Valine + 0.000330231 Zinc => 52.2462 ADP + 52.2462 H+ + 52.242 Phosphate + 0.749462 Diphosphate  (cytosol)

4. 3 hydroxyacyl CoA dehydratase  3 hydroxydodecanoyl CoA
   (S)-3-Hydroxydodecanoyl-CoA <=> H2O + Trans Dodec 2 enoyl CoA  (cytosol)
   Genes: WP_066261697.1 or WP_066265737.1

5. NAD(P)H-flavin oxidoreductase, EC 1.5.1.39
   Reduced FMN + NADP+ => FMN + H+ + NADPH  (cytosol)
   Genes: WP_066266408.1 or WP_066268827.1

6. Ferredoxin : nadp reductase
   H+ + NADH + 2 NADP+ + Ferredoxin (reduced form 4:2) => NAD+ + 2 NADPH + Ferredoxin (oxidized form 4:2)  (cytosol)
   Genes: WP_066266656.1

7. Glutathione peroxidase
   Oxidized glutathione + 2 H2O <=> 2 Reduced glutathione + Hydrogen peroxide  (extracellular space)
   Genes: WP_066261752.1

8. 3 hydroxyacyl CoA dehydrogenase  acetoacetyl CoA
   Acetoacetyl-CoA + H+ + NADH <=> NAD+ + S 3 Hydroxybutyryl CoA  (cytosol)
   Genes: WP_066267425.1 or WP_066269777.1

9. 3 hydroxyacyl CoA dehydratase  3 hydroxybutanoyl CoA
   S 3 Hydroxybutyryl CoA <=> Crotonoyl-CoA + H2O  (cytosol)
   Genes: WP_066261697.1 or WP_066265737.1

10. Hydroxymethylglutaryl CoA synthase (ir), EC 2.3.3.10
   Acetoacetyl-CoA + Acetyl-CoA + H2O => CoA + H+ + Hydroxymethylglutaryl CoA  (cytosol)

11. IMP cyclohydrolase, EC 3.5.4.10
   5-Formamido-1-(5-phospho-D-ribosyl)imidazole-4-carboxamide => H2O + IMP  (cytosol)
   Genes: WP_066267155.1

12. Methylmalonate semialdehyde dehydrogenase
   CoA + NAD+ + 2R 2 Methyl 3 oxopropanoate => CO2 + NADH + Propanoyl-CoA  (cytosol)
   Genes: WP_066266661.1

13. Nicotinate phosphoribosyltransferase
   Nicotinate D-ribonucleotide + Diphosphate <=> H+ + Nicotinate + 5-Phospho-alpha-D-ribose 1-diphosphate  (cytosol)
   Genes: WP_066267209.1

14. OP4ENH3, EC 4.2.1.80
   H2O + 2-Oxopent-4-enoate => 4-Hydroxy-2-oxopentanoate  (cytosol)
   Genes: WP_066266398.1

15. HOPNTAL3, EC 4.1.3.39
   4-Hydroxy-2-oxopentanoate => Acetaldehyde + Pyruvate  (cytosol)
   Genes: WP_066266391.1

16. Phosphoglycerate kinase
   3-Phospho-D-glyceroyl phosphate + ADP <=> 3-Phospho-D-glycerate + ATP  (cytosol)
   Genes: WP_066269697.1

17. Phosphoglycerate mutase, EC 5.4.2.12
   3-Phospho-D-glycerate <=> D-Glycerate 2-phosphate  (cytosol)
   Genes: WP_066263473.1 or WP_066269701.1

18. Cystathionine g lyase
   H2O + L Cystathionine => 2-Oxobutanoate + L-Cysteine + Ammonium  (cytosol)
   Genes: WP_066266876.1

19. Cystathionine b lyase
   H2O + L Cystathionine => L-Homocysteine + Ammonium + Pyruvate  (cytosol)
   Genes: WP_066269509.1

20. Cystathionine b synthase
   L-Homocysteine + L-Serine => H2O + L Cystathionine  (cytosol)
   Genes: WP_066266877.1